Glycerophospholipid metabolism in Corynebacterium provencense

Class: Membrane lipid metabolism. Proteins placed by automatic annotation (unreviewed entries).

Member: glycerol-3-phosphate dehydrogenase [NAD(P)(+)] (EC 1.1.1.94); glycerol-3-phosphate dehydrogenase (NAD(+)) (EC 1.1.1.8). Genes: gpsA (Csp1_11170, A0A2Z3YV45)
  sn-glycerol 3-phosphate + NAD(+) = dihydroxyacetone phosphate + NADH + H(+) [RHEA:11092]
  sn-glycerol 3-phosphate + NADP(+) = dihydroxyacetone phosphate + NADPH + H(+) [RHEA:11096]
